A KEGG organism pathway
Organism: Serratia rubidaea (Prokaryotes > Bacteria > Enterobacteria > Serratia)
Derived from the reference map by orthology, which does not show that the pathway is active here.

## Reaction sequence 1
Step 1: L-Glutamine => Carbamoyl phosphate. 2 ATP + L-Glutamine + HCO3- + H2O <=> 2 ADP + Orthophosphate + L-Glutamate + Carbamoyl phosphate (R00575, EC 6.3.5.5). Catalysed by carbamoyl-phosphate synthase large subunit: AXX16_4455; carbamoyl-phosphate synthase small subunit: AXX16_4456.
Step 2: Carbamoyl phosphate => N-Carbamoyl-L-aspartate. Carbamoyl phosphate + L-Aspartate <=> Orthophosphate + N-Carbamoyl-L-aspartate (R01397, EC 2.1.3.2). Catalysed by aspartate carbamoyltransferase catalytic subunit: AXX16_0087; aspartate carbamoyltransferase regulatory subunit: AXX16_0088.
Step 3: N-Carbamoyl-L-aspartate <=> (S)-Dihydroorotate. (S)-Dihydroorotate + H2O <=> N-Carbamoyl-L-aspartate (R01993, EC 3.5.2.3). Catalysed by dihydroorotase: AXX16_3325.
Step 4: (S)-Dihydroorotate <=> Orotate. (S)-Dihydroorotate + Quinone <=> Orotate + Hydroquinone (R01868, EC 1.3.5.2). Catalysed by dihydroorotate dehydrogenase: AXX16_3450.
Step 5: Orotate + 5-Phospho-alpha-D-ribose 1-diphosphate <=> Orotidine 5'-phosphate. Orotidine 5'-phosphate + Diphosphate <=> Orotate + 5-Phospho-alpha-D-ribose 1-diphosphate (R01870, EC 2.4.2.10). Catalysed by orotate phosphoribosyltransferase: AXX16_0620.
Step 6: Orotidine 5'-phosphate => UMP. Orotidine 5'-phosphate <=> UMP + CO2 (R00965, EC 4.1.1.23). Catalysed by orotidine-5'-phosphate decarboxylase: AXX16_2728.

## Reaction sequence 2
Step 1: UDP => dUDP. dUDP + Thioredoxin disulfide + H2O <=> Thioredoxin + UDP (R02018, EC 1.17.4.1). Catalysed by ribonucleoside-diphosphate reductase alpha chain: AXX16_1612, AXX16_2010; ribonucleoside-diphosphate reductase beta chain: AXX16_1611, AXX16_2009.
Step 2: dUDP <=> dUTP. ATP + dUDP <=> ADP + dUTP (R02331, EC 2.7.4.6). Catalysed by nucleoside-diphosphate kinase: AXX16_1694.
Step 3: dUTP => dUMP. dUTP + H2O <=> dUMP + Diphosphate (R02100, EC 3.6.1.23). Catalysed by dUTP diphosphatase: AXX16_0622.
Step 4: dUMP => dTMP. dUMP + 5,10-Methylenetetrahydrofolate <=> Dihydrofolate + dTMP (R02101, EC 2.1.1.45). Catalysed by thymidylate synthase: AXX16_1514.
Step 5: dTMP => dTDP. ATP + dTMP <=> ADP + dTDP (R02094, EC 2.7.4.9). Catalysed by dTMP kinase: AXX16_3310.
Step 6: dTDP <=> dTTP. ATP + dTDP <=> ADP + dTTP (R02093, EC 2.7.4.6). Catalysed by nucleoside-diphosphate kinase: AXX16_1694.

## Reaction sequence 3
Step 1: UMP <=> UDP. ATP + UMP <=> ADP + UDP (R00158, EC 2.7.4.22). Catalysed by uridylate kinase: AXX16_1548.
Step 2: UDP <=> UTP. ATP + UDP <=> ADP + UTP (R00156, EC 2.7.4.6). Catalysed by nucleoside-diphosphate kinase: AXX16_1694.
Step 3: UTP => CTP. ATP + UTP + Ammonia <=> ADP + Orthophosphate + CTP (R00571, EC 6.3.4.2). Catalysed by CTP synthase: AXX16_4347. Alternatively: ATP + UTP + L-Glutamine + H2O <=> ADP + Orthophosphate + CTP + L-Glutamate (R00573, EC 6.3.4.2). Catalysed by CTP synthase: AXX16_4347.
Step 4: CTP <=> CDP. ATP + CDP <=> ADP + CTP (R00570, EC 2.7.4.6). Catalysed by nucleoside-diphosphate kinase: AXX16_1694.

## Reaction sequence 4
Step 1: ADP => dADP. dADP + Thioredoxin disulfide + H2O <=> Thioredoxin + ADP (R02017, EC 1.17.4.1). Catalysed by ribonucleoside-diphosphate reductase alpha chain: AXX16_1612, AXX16_2010; ribonucleoside-diphosphate reductase beta chain: AXX16_1611, AXX16_2009.
Step 2: dADP => dATP. ATP + dADP <=> ADP + dATP (R01137, EC 2.7.4.6). Catalysed by nucleoside-diphosphate kinase: AXX16_1694.
Step 3: New starting compound: GDP => dGDP. dGDP + Thioredoxin disulfide + H2O <=> GDP + Thioredoxin (R02019, EC 1.17.4.1). Catalysed by ribonucleoside-diphosphate reductase alpha chain: AXX16_1612, AXX16_2010; ribonucleoside-diphosphate reductase beta chain: AXX16_1611, AXX16_2009.
Step 4: dGDP => dGTP. ATP + dGDP <=> ADP + dGTP (R01857, EC 2.7.4.6). Catalysed by nucleoside-diphosphate kinase: AXX16_1694.
Step 5: New starting compound: CDP => dCDP. dCDP + Thioredoxin disulfide + H2O <=> Thioredoxin + CDP (R02024, EC 1.17.4.1). Catalysed by ribonucleoside-diphosphate reductase alpha chain: AXX16_1612, AXX16_2010; ribonucleoside-diphosphate reductase beta chain: AXX16_1611, AXX16_2009.
Step 6: dCDP <=> dCTP. ATP + dCDP <=> ADP + dCTP (R02326, EC 2.7.4.6). Catalysed by nucleoside-diphosphate kinase: AXX16_1694.
Step 7: New starting compound: UDP => dUDP. Reaction R02018 (AXX16_1612, AXX16_2010, AXX16_1611, AXX16_2009), as in step 1 of reaction sequence 2.
Step 8: dUDP <=> dUTP. Reaction R02331 (AXX16_1694), as in step 2 of reaction sequence 2.

## Further reactions
  5,6-Dihydrouracil <=> 3-Ureidopropionate. 5,6-Dihydrouracil + H2O <=> 3-Ureidopropionate (R02269, EC 3.5.2.2). Catalysed by dihydropyrimidinase: AXX16_4432.
  (R)-5,6-Dihydrothymine <=> (R)-3-Ureidoisobutyrate. (R)-5,6-Dihydrothymine + H2O <=> (R)-3-Ureidoisobutyrate (R03055, EC 3.5.2.2). Catalysed by dihydropyrimidinase: AXX16_4432.
  3-Oxopropanoate => 3-Hydroxypropanoate. 3-Hydroxypropanoate + NADP+ <=> 3-Oxopropanoate + NADPH + H+ (R09289, EC 1.1.1.-). Catalysed by 3-hydroxy acid dehydrogenase / malonic semialdehyde reductase: AXX16_2774.
  Uracil => UMP. UMP + Diphosphate <=> Uracil + 5-Phospho-alpha-D-ribose 1-diphosphate (R00966, EC 2.4.2.9). Catalysed by uracil phosphoribosyltransferase: AXX16_1775.
  UMP => Uridine. UMP + H2O <=> Uridine + Orthophosphate (R00963, EC 3.1.3.5). Catalysed by 5'-nucleotidase: AXX16_3953; 5'/3'-nucleotidase: AXX16_0009, AXX16_4313; 5'-nucleotidase / UDP-sugar diphosphatase: AXX16_4031.
  Uridine => UMP. ATP + Uridine <=> ADP + UMP (R00964, EC 2.7.1.48). Catalysed by uridine kinase: AXX16_3612.
  UMP => Uracil. UMP + H2O <=> Uracil + D-Ribose 5-phosphate (R12955, EC 3.2.2.10). Catalysed by pyrimidine/purine-5'-nucleotide nucleosidase: AXX16_1535.
  Uridine => UMP. UTP + Uridine <=> UDP + UMP (R00967). Catalysed by uridine kinase: AXX16_3612.
  Uridine => UMP. GTP + Uridine <=> GDP + UMP (R00968, EC 2.7.1.48). Catalysed by uridine kinase: AXX16_3612.
  Uridine => UMP. ITP + Uridine <=> IDP + UMP (R00970). Catalysed by uridine kinase: AXX16_3612.
  Uridine => Uracil. Uridine + H2O <=> Uracil + D-Ribose (R01080, EC 3.2.2.3, 3.2.2.8). Catalysed by pyrimidine-specific ribonucleoside hydrolase: AXX16_3974.
  Uridine <=> Uracil. Uridine + Orthophosphate <=> Uracil + alpha-D-Ribose 1-phosphate (R01876, EC 2.4.2.2, 2.4.2.3). Catalysed by uridine phosphorylase: AXX16_0306, AXX16_4149; purine/pyrimidine-nucleoside phosphorylase: AXX16_4140.
  Uridine => UMP. dGTP + Uridine <=> dGDP + UMP (R01880). Catalysed by uridine kinase: AXX16_3612.
  Uridine => UMP. dTTP + Uridine <=> dTDP + UMP (R02097). Catalysed by uridine kinase: AXX16_3612.
  Uridine => UMP. dCTP + Uridine <=> dCDP + UMP (R02327). Catalysed by uridine kinase: AXX16_3612.
  Uridine => UMP. dUTP + Uridine <=> dUDP + UMP (R02332). Catalysed by uridine kinase: AXX16_3612.
  dUMP => dUDP. ATP + dUMP <=> ADP + dUDP (R02098, EC 2.7.4.9). Catalysed by dTMP kinase: AXX16_3310.
  dUMP => Deoxyuridine. dUMP + H2O <=> Deoxyuridine + Orthophosphate (R02102, EC 3.1.3.5, 3.1.3.89). Catalysed by 5'-nucleotidase: AXX16_3953; 5'/3'-nucleotidase: AXX16_0009, AXX16_4313; 5'-deoxynucleotidase: AXX16_1974; 5'-nucleotidase / UDP-sugar diphosphatase: AXX16_4031.
  Deoxyuridine => dUMP. ATP + Deoxyuridine <=> ADP + dUMP (R02099, EC 2.7.1.21). Catalysed by thymidine kinase: AXX16_2676.
  Deoxyuridine <=> Uracil. Deoxyuridine + Orthophosphate <=> Uracil + 2-Deoxy-D-ribose 1-phosphate (R02484, EC 2.4.2.3, 2.4.2.4). Catalysed by uridine phosphorylase: AXX16_0306, AXX16_4149; thymidine phosphorylase: AXX16_4500.
  dTMP => Thymidine. dTMP + H2O <=> Thymidine + Orthophosphate (R01569, EC 3.1.3.5, 3.1.3.89). Catalysed by 5'-nucleotidase: AXX16_3953; 5'/3'-nucleotidase: AXX16_0009, AXX16_4313; 5'-deoxynucleotidase: AXX16_1974; 5'-nucleotidase / UDP-sugar diphosphatase: AXX16_4031.
  Thymidine => dTMP. ATP + Thymidine <=> ADP + dTMP (R01567, EC 2.7.1.21). Catalysed by thymidine kinase: AXX16_2676.
  dTMP => Thymine. dTMP + H2O <=> Thymine + 2-Deoxy-D-ribose 1-phosphate (R12956, EC 3.2.2.10). Catalysed by pyrimidine/purine-5'-nucleotide nucleosidase: AXX16_1535.
  Thymidine <=> Thymine + 2-Deoxy-D-ribose 1-phosphate. Thymidine + Orthophosphate <=> Thymine + 2-Deoxy-D-ribose 1-phosphate (R01570, EC 2.4.2.2, 2.4.2.4). Catalysed by thymidine phosphorylase: AXX16_4500; purine/pyrimidine-nucleoside phosphorylase: AXX16_4140.
  dTTP => dTMP. dTTP + H2O <=> dTMP + Diphosphate (R11323, EC 3.6.1.9, 3.6.1.-). Catalysed by nucleoside triphosphate diphosphatase: AXX16_4348; nucleoside triphosphate pyrophosphatase: AXX16_1010.
  UTP => UMP. UTP + H2O <=> UMP + Diphosphate (R00662, EC 3.6.1.9, 3.6.1.-). Catalysed by nucleoside triphosphate diphosphatase: AXX16_4348; nucleoside triphosphate pyrophosphatase: AXX16_1010; UTP pyrophosphatase: AXX16_1104.
  UTP => dUTP. UTP + Formate <=> dUTP + CO2 + H2O (R11635, EC 1.1.98.6). Catalysed by ribonucleoside-triphosphate reductase (formate): AXX16_0095.
  CTP => CMP. CTP + H2O <=> CMP + Diphosphate (R00515, EC 3.6.1.65, 3.6.1.9, 3.6.1.-). Catalysed by nucleoside triphosphate diphosphatase: AXX16_4348; nucleoside triphosphate pyrophosphatase: AXX16_1010; (d)CTP diphosphatase: AXX16_2663.
  CMP => Cytosine. CMP + H2O <=> Cytosine + D-Ribose 5-phosphate (R00510, EC 3.2.2.10). Catalysed by pyrimidine/purine-5'-nucleotide nucleosidase: AXX16_1535.
  Cytosine => Uracil. Cytosine + H2O <=> Uracil + Ammonia (R00974, EC 3.5.4.1). Catalysed by cytosine/creatinine deaminase: AXX16_0819.
  Cytosine <=> Cytidine. Cytidine + Orthophosphate <=> Cytosine + alpha-D-Ribose 1-phosphate (R02296, EC 2.4.2.2). Catalysed by purine/pyrimidine-nucleoside phosphorylase: AXX16_4140.
  Cytidine => CMP. ATP + Cytidine <=> ADP + CMP (R00513, EC 2.7.1.48). Catalysed by uridine kinase: AXX16_3612.
  CMP => Cytidine. CMP + H2O <=> Cytidine + Orthophosphate (R00511, EC 3.1.3.5). Catalysed by 5'-nucleotidase: AXX16_3953; 5'/3'-nucleotidase: AXX16_0009, AXX16_4313; 5'-nucleotidase / UDP-sugar diphosphatase: AXX16_4031.
  Cytidine => CMP. UTP + Cytidine <=> UDP + CMP (R00516). Catalysed by uridine kinase: AXX16_3612.
  CMP <=> CDP. ATP + CMP <=> ADP + CDP (R00512, EC 2.7.4.25). Catalysed by CMP/dCMP kinase: AXX16_3483.
  dCTP => dCMP. dCTP + H2O <=> dCMP + Diphosphate (R01668, EC 3.6.1.65). Catalysed by (d)CTP diphosphatase: AXX16_2663.
  dCMP => Deoxycytidine. dCMP + H2O <=> Deoxycytidine + Orthophosphate (R01664, EC 3.1.3.5, 3.1.3.89). Catalysed by 5'-nucleotidase: AXX16_3953; 5'/3'-nucleotidase: AXX16_0009, AXX16_4313; 5'-deoxynucleotidase: AXX16_1974; 5'-nucleotidase / UDP-sugar diphosphatase: AXX16_4031.
  dCMP <=> dCDP. ATP + dCMP <=> ADP + dCDP (R01665, EC 2.7.4.25). Catalysed by CMP/dCMP kinase: AXX16_3483.
  2'-Deoxy-5-hydroxymethylcytidine-5'-diphosphate => 2'-Deoxy-5-hydroxymethylcytidine-5'-triphosphate. 2'-Deoxy-5-hydroxymethylcytidine-5'-diphosphate + ATP <=> 2'-Deoxy-5-hydroxymethylcytidine-5'-triphosphate + ADP (R00139, EC 2.7.4.6). Catalysed by nucleoside-diphosphate kinase: AXX16_1694.
  Deoxycytidine => Deoxyuridine. Deoxycytidine + H2O <=> Deoxyuridine + Ammonia (R02485, EC 3.5.4.5). Catalysed by cytidine deaminase: AXX16_3619.
  dCTP => dUTP. dCTP + H2O <=> dUTP + Ammonia (R02325, EC 3.5.4.13). Catalysed by dCTP deaminase: AXX16_3611.
  Cytidine => CMP. GTP + Cytidine <=> GDP + CMP (R00517, EC 2.7.1.48). Catalysed by uridine kinase: AXX16_3612.
  Cytidine => CMP. dATP + Cytidine <=> dADP + CMP (R01548). Catalysed by uridine kinase: AXX16_3612.
  Cytidine => Uridine. Cytidine + H2O <=> Uridine + Ammonia (R01878, EC 3.5.4.5). Catalysed by cytidine deaminase: AXX16_3619.
  Cytidine => CMP. dGTP + Cytidine <=> dGDP + CMP (R02091). Catalysed by uridine kinase: AXX16_3612.
  Cytidine => Cytosine. Cytidine + H2O <=> Cytosine + D-Ribose (R02137, EC 3.2.2.8). Catalysed by pyrimidine-specific ribonucleoside hydrolase: AXX16_3974.
  Cytidine => CMP. dCTP + Cytidine <=> dCDP + CMP (R02371). Catalysed by uridine kinase: AXX16_3612.
  Cytidine => CMP. dUTP + Cytidine <=> dUDP + CMP (R02372). Catalysed by uridine kinase: AXX16_3612.
  CTP => dCTP. CTP + Formate <=> dCTP + CO2 + H2O (R11636, EC 1.1.98.6). Catalysed by ribonucleoside-triphosphate reductase (formate): AXX16_0095.
  5-Methylcytosine => Thymine. 5-Methylcytosine + H2O <=> Thymine + Ammonia (R01411, EC 3.5.4.1). Catalysed by cytosine/creatinine deaminase: AXX16_0819.
  2',3'-Cyclic UMP => 3'-UMP. 2',3'-Cyclic UMP + H2O <=> 3'-UMP (R03538, EC 3.1.4.16). Catalysed by 2',3'-cyclic-nucleotide 2'-phosphodiesterase / 3'-nucleotidase: AXX16_0171, AXX16_0740, AXX16_1285.
  3'-UMP => Uridine. 3'-UMP + H2O <=> Uridine + Orthophosphate (R01877, EC 3.1.3.6). Catalysed by 2',3'-cyclic-nucleotide 2'-phosphodiesterase / 3'-nucleotidase: AXX16_0171, AXX16_0740, AXX16_1285; 5'/3'-nucleotidase: AXX16_0009, AXX16_4313.
  2',3'-Cyclic CMP => 3'-CMP. 2',3'-Cyclic CMP + H2O <=> 3'-CMP (R03929, EC 3.1.4.16). Catalysed by 2',3'-cyclic-nucleotide 2'-phosphodiesterase / 3'-nucleotidase: AXX16_0171, AXX16_0740, AXX16_1285.
  3'-CMP => Cytidine. 3'-CMP + H2O <=> Cytidine + Orthophosphate (R02370, EC 3.1.3.6). Catalysed by 2',3'-cyclic-nucleotide 2'-phosphodiesterase / 3'-nucleotidase: AXX16_0171, AXX16_0740, AXX16_1285; 5'/3'-nucleotidase: AXX16_0009, AXX16_4313.

## Other genes on the map
  AXX16_1032: Metallo-dependent hydrolase, subgroup

Name of this pathway: Pyrimidine metabolism - Serratia rubidaea
KEGG pathway srz00240
Class: Metabolism > Nucleotide metabolism

## Modules complete in this genome
  De novo pyrimidine biosynthesis, glutamine (+ PRPP) => UMP (M00051)
  Pyrimidine ribonucleotide biosynthesis, UMP => UDP/UTP,CDP/CTP (M00052)
  Deoxyribonucleotide biosynthesis, ADP/GDP/CDP/UDP => dATP/dGTP/dCTP/dUTP (M00053)
  Pyrimidine deoxyribonucleotide biosynthesis, UDP => dTTP (M00938)
